Organism: Streptococcus agalactiae 2603VR, genome GCF_000007265.1 (Bacilli); 3 of 4 orthologous groups of one pathway present.

- ProB, Glutamate 5-kinase (COG0263; EC 2.7.2.11): SAG_RS04180 (WP_000820352.1, 267 aa)
- ProA, Gamma-glutamyl phosphate reductase (COG0014; EC 1.2.1.41): SAG_RS04185 (WP_000221014.1, 417 aa)
- ProC, Pyrroline-5-carboxylate reductase (COG0345; EC 1.5.1.2): SAG_RS03595 (WP_001865901.1, 256 aa)
Not found in this genome: OCDMu (COG2423)

Pathway or system: Proline biosynthesis.
